Organism: Stenotrophomonas koreensis. Proteins placed by automatic annotation (unreviewed entries).

Sub-pathway: FMN from riboflavin (ATP route)
Step 1 of 1: riboflavin kinase (EC 2.7.1.26); FAD synthase (EC 2.7.7.2). Genes: ABB25_02680 (A0A0R0BR45)
  riboflavin + ATP = FMN + ADP + H(+) [RHEA:14357]
  FMN + ATP + H(+) = FAD + diphosphate [RHEA:17237]

Pathway: FMN biosynthesis (cofactor biosynthesis) in Stenotrophomonas koreensis.
